Other types of O-glycan biosynthesis - Nocardiopsis exhalans
KEGG pathway nex00514
Organism: Nocardiopsis exhalans (Prokaryotes > Bacteria > Actinomycetota > Nocardiopsis)
Derived from the reference map by orthology, which does not show that the pathway is active here.
Class: Metabolism > Glycan biosynthesis and metabolism

Reactions:
- Dolichyl phosphate D-mannose + [Protein]-L-serine <=> Dolichyl phosphate + G13027 (R07620, EC 2.4.1.109). Catalysed by dolichyl-phosphate-mannose-protein mannosyltransferase: NE857_30000.
